Phosphatidylethanolamine biosynthesis in Arenimonas fontis

Class: Phospholipid metabolism. Proteins placed by automatic annotation (unreviewed entries).

Sub-pathway: phosphatidylethanolamine from CDP-diacylglycerol
Step 2 of 2: phosphatidylserine decarboxylase (EC 4.1.1.65). Genes: psd (F0415_01580, A0A5B2ZF93)
  a 1,2-diacyl-sn-glycero-3-phospho-L-serine + H(+) = a 1,2-diacyl-sn-glycero-3-phosphoethanolamine + CO2 [RHEA:20828]
